# Photosynthesis > photophosphorylation > photosystem II

Organism: Solanum tuberosum
Source: MapMan bin assignment (PLAZA 5.0)

Photosynthesis > photophosphorylation > photosystem II > LHC-II complex (28):
- LOC102578242 (chlorophyll a-b binding protein 3C, chloroplastic-like)
- LOC102590605 (chlorophyll a-b binding protein of LHCII type 1)
- LOC102586241 (chlorophyll a-b binding protein 40, chloroplastic)
- LOC107058602 (chlorophyll a-b binding protein 1B, chloroplastic-like)
- LOC102584787 (chlorophyll a-b binding protein 13, chloroplastic)
- LOC102589865 (chlorophyll a-b binding protein 1B, chloroplastic-like)
- PGSC0003DMG400013461
- LOC102603980 (chlorophyll a-b binding protein 3C, chloroplastic-like)
- PGSC0003DMG400042498
- PGSC0003DMG400008297
- PGSC0003DMG400013413
- LOC102605888 (chlorophyll a-b binding protein 3C, chloroplastic-like)
- LOC102604320 (chlorophyll a-b binding protein 3C, chloroplastic-like)
- LOC102594074 (chlorophyll a-b binding protein 4, chloroplastic)
- PGSC0003DMG400013460
- LOC102605549 (chlorophyll a-b binding protein 3C, chloroplastic)
- PGSC0003DMG400007375
- LOC102606321 (chlorophyll a-b binding protein 5, chloroplastic)
- PGSC0003DMG400008299
- LOC102593779 (chlorophyll a-b binding protein 1C, chloroplastic)
- LOC102584316 (chlorophyll a-b binding protein CP26, chloroplastic)
- LOC102586836 (chlorophyll a-b binding protein CP24 10A, chloroplastic)
- LOC102596765 (chlorophyll a-b binding protein 1B, chloroplastic-like)
- PGSC0003DMG400008301
- LOC102586172 (chlorophyll a-b binding protein CP24 10B, chloroplastic)
- LOC102583949 (chlorophyll a-b binding protein CP29.1, chloroplastic-like)
- LOC102604990 (chlorophyll a-b binding protein 3C, chloroplastic-like)
- LOC102586284 (chlorophyll a-b binding protein 13, chloroplastic)

Photosynthesis > photophosphorylation > photosystem II > PS-II complex (22):
LOC102577458, LOC102581428, LOC102588469, LOC102590010, LOC102595674, LOC102596015, LOC102596339, LOC102601302, LOC102602034, LOC102602387, LOC102603823, LOC102603839, LOC102604273, LOC107058610, PGSC0003DMG400001746, PGSC0003DMG400004211, PGSC0003DMG400005310, PGSC0003DMG400010035, PGSC0003DMG400017258, PGSC0003DMG400022241, PGSC0003DMG400031395, PGSC0003DMG400046303

Photosynthesis > photophosphorylation > photosystem II > assembly (36):
LOC102578855 LOC102581146 LOC102581561 LOC102582319 LOC102583711 LOC102585320 LOC102586634 LOC102587961 LOC102587966 LOC102588026 LOC102588194 LOC102589431 LOC102590958 LOC102591196 LOC102591205 LOC102591394 LOC102592506 LOC102592644 LOC102593290 LOC102595670 LOC102595959 LOC102598031 LOC102598436 LOC102599536 LOC102599638
LOC102601133 LOC102601146 LOC102601299 LOC102602569 LOC102603196 LOC102606038 PGSC0003DMG400006210 PGSC0003DMG400012399 PGSC0003DMG400018657 PGSC0003DMG401025892 THF1

Photosynthesis > photophosphorylation > photosystem II > repair and reassembly cycle (10):
- LOC102588177 (peptidyl-prolyl cis-trans isomerase CYP38, chloroplastic)
- LOC102598592 (early light-induced protein, chloroplastic-like)
- LOC102591510 (ATP-dependent zinc metalloprotease FTSH, chloroplastic)
- LOC102590514 (uncharacterized LOC102590514)
- LOC102580747 (ATP-dependent zinc metalloprotease FTSH 2, chloroplastic)
- LOC102591507 (protein HHL1, chloroplastic)
- LOC102603811 (ATP-dependent zinc metalloprotease FTSH 6, chloroplastic)
- LOC102593418 (protein SPA, chloroplastic)
- LOC102585358 (psbP-like protein 1, chloroplastic)
- LOC102590017 (uncharacterized LOC102590017)

Photosynthesis > photophosphorylation > photosystem II > photosynthetic acclimation (24):
LOC102578764 LOC102580323 LOC102580424 LOC102580916 LOC102582737 LOC102583373 LOC102586683 LOC102588441 LOC102588520 LOC102589980 LOC102590921 LOC102593103 LOC102595404 LOC102595551 LOC102596366 LOC102599811 LOC102602283 LOC102605287 LOC102606279 PGSC0003DMG400001099 PGSC0003DMG400010690 PGSC0003DMG400020993 PGSC0003DMG402022708 ZEP

Identifier: 1.1.1
Parent bin: Photosynthesis > photophosphorylation
Child terms with annotated genes: Photosynthesis > photophosphorylation > photosystem II > LHC-II complex (28); Photosynthesis > photophosphorylation > photosystem II > PS-II complex (22); Photosynthesis > photophosphorylation > photosystem II > assembly (36); Photosynthesis > photophosphorylation > photosystem II > repair and reassembly cycle (10); Photosynthesis > photophosphorylation > photosystem II > photosynthetic acclimation (24)
